A KEGG organism pathway
Organism: Ancylobacter novellus (Prokaryotes > Bacteria > Alphaproteobacteria > Ancylobacter)
The steps and any description are KEGG's general ones. This genome's genes are matched to them by orthology.

[Reactions]
* Propenoyl-CoA <=> 3-Hydroxypropionyl-CoA. 3-Hydroxypropionyl-CoA <=> Propenoyl-CoA + H2O (R03045, EC 4.2.1.17). Catalysed by enoyl-CoA hydratase: Snov_0580.
* 3-Oxopropanoate => Acetyl-CoA. 3-Oxopropanoate + CoA + NAD+ <=> Acetyl-CoA + CO2 + NADH + H+ (R00705, EC 1.2.1.18, 1.2.1.27). Catalysed by malonate-semialdehyde dehydrogenase (acetylating) / methylmalonate-semialdehyde dehydrogenase: Snov_3467.
* 3-Oxopropanoate => Acetyl-CoA. 3-Oxopropanoate + CoA + NADP+ <=> Acetyl-CoA + CO2 + NADPH + H+ (R00706, EC 1.2.1.18). Catalysed by malonate-semialdehyde dehydrogenase (acetylating) / methylmalonate-semialdehyde dehydrogenase: Snov_3467.
* 3-Oxopropanoate <=> beta-Alanine. L-Alanine + 3-Oxopropanoate <=> Pyruvate + beta-Alanine (R00907, EC 2.6.1.18). Catalysed by beta-alanine--pyruvate transaminase: Snov_4452.
* beta-Alanine => Pantothenate. ATP + (R)-Pantoate + beta-Alanine <=> AMP + Diphosphate + Pantothenate (R02473, EC 6.3.2.1). Catalysed by pantoate--beta-alanine ligase: Snov_1490.
* Malonyl-CoA => Acetyl-CoA. Malonyl-CoA <=> Acetyl-CoA + CO2 (R00233, EC 4.1.1.9). Catalysed by malonyl-CoA decarboxylase: Snov_1581, Snov_2291.
* 5,6-Dihydrouracil <=> 3-Ureidopropionate. 5,6-Dihydrouracil + H2O <=> 3-Ureidopropionate (R02269, EC 3.5.2.2). Catalysed by dihydropyrimidinase: Snov_4180, Snov_4266.
* 3-Ureidopropionate <=> beta-Alanine. 3-Ureidopropionate + H2O <=> beta-Alanine + CO2 + Ammonia (R00905, EC 3.5.1.6). Catalysed by beta-ureidopropionase / N-carbamoyl-L-amino-acid hydrolase: Snov_0172, Snov_4181.
* 3-Aminopropanal => beta-Alanine. 3-Aminopropanal + NAD+ + H2O <=> beta-Alanine + NADH + H+ (R00904, EC 1.2.1.3). Catalysed by aldehyde dehydrogenase (NAD+): Snov_2051, Snov_4280.
* 4-Aminobutyraldehyde => 4-Aminobutanoate. 4-Aminobutyraldehyde + NAD+ + H2O <=> 4-Aminobutanoate + NADH + H+ (R02549, EC 1.2.1.19, 1.2.1.3). Catalysed by aldehyde dehydrogenase (NAD+): Snov_2051, Snov_4280; aminobutyraldehyde dehydrogenase: Snov_0502.

Name of this pathway: beta-Alanine metabolism - Ancylobacter novellus
KEGG pathway sno00410
Class: Metabolism > Metabolism of other amino acids
